Organism: Naumovozyma castellii. Proteins placed by automatic annotation (unreviewed entries).

Sub-pathway: (S)-tetrahydrodipicolinate from L-aspartate
Step 2 of 4: aspartate-semialdehyde dehydrogenase (EC 1.2.1.11). Genes: NCAS0B03400 (NCAS_0B03400, G0VBU8)
  L-aspartate 4-semialdehyde + phosphate + NADP(+) = 4-phospho-L-aspartate + NADPH + H(+) [RHEA:24284]

Pathway: L-lysine biosynthesis via DAP pathway (amino-acid biosynthesis) in Naumovozyma castellii.
